IMP biosynthesis via de novo pathway in Streptobacillus felis

Class: Purine metabolism. Proteins placed by automatic annotation (unreviewed entries).

Sub-pathway: IMP from 5-formamido-1-(5-phospho-D-ribosyl)imidazole-4-carboxamide
Step 1 of 1: IMP cyclohydrolase (EC 3.5.4.10); phosphoribosylaminoimidazolecarboxamide formyltransferase (EC 2.1.2.3). Genes: purH (HP397_05380, A0A7Z0T7F3)
  IMP + H2O = 5-formamido-1-(5-phospho-D-ribosyl)imidazole-4-carboxamide [RHEA:18445]
  (6R)-10-formyltetrahydrofolate + 5-amino-1-(5-phospho-beta-D-ribosyl)imidazole-4-carboxamide = 5-formamido-1-(5-phospho-D-ribosyl)imidazole-4-carboxamide + (6S)-5,6,7,8-tetrahydrofolate [RHEA:22192]

Sub-pathway: N(1)-(5-phospho-D-ribosyl)glycinamide from 5-phospho-alpha-D-ribose 1-diphosphate
Step 1 of 2: amidophosphoribosyltransferase (EC 2.4.2.14). Genes: purF (HP397_05395, A0A7Z0PFD3)
  5-phospho-beta-D-ribosylamine + L-glutamate + diphosphate = 5-phospho-alpha-D-ribose 1-diphosphate + L-glutamine + H2O [RHEA:14905]
Step 2 of 2: phosphoribosylamine--glycine ligase (EC 6.3.4.13). Genes: purD (HP397_05375, A0A7Z0TAP7)
  5-phospho-beta-D-ribosylamine + glycine + ATP = N(1)-(5-phospho-beta-D-ribosyl)glycinamide + ADP + phosphate + H(+) [RHEA:17453]

Sub-pathway: N(2)-formyl-N(1)-(5-phospho-D-ribosyl)glycinamide from N(1)-(5-phospho-D-ribosyl)glycinamide (10-formyl THF route)
Step 1 of 1: phosphoribosylglycinamide formyltransferase 1 (EC 2.1.2.2). Genes: purN (HP397_05385, A0A7Z0TAP8)
  N(1)-(5-phospho-beta-D-ribosyl)glycinamide + (6R)-10-formyltetrahydrofolate = N(2)-formyl-N(1)-(5-phospho-beta-D-ribosyl)glycinamide + (6S)-5,6,7,8-tetrahydrofolate + H(+) [RHEA:15053]

Sub-pathway: 5-amino-1-(5-phospho-D-ribosyl)imidazole from N(2)-formyl-N(1)-(5-phospho-D-ribosyl)glycinamide
Step 2 of 2: phosphoribosylformylglycinamidine cyclo-ligase (EC 6.3.3.1). Genes: purM (HP397_05390, A0A7Z0TCB4)
  2-formamido-N(1)-(5-O-phospho-beta-D-ribosyl)acetamidine + ATP = 5-amino-1-(5-phospho-beta-D-ribosyl)imidazole + ADP + phosphate + H(+) [RHEA:23032]

Sub-pathway: 5-amino-1-(5-phospho-D-ribosyl)imidazole-4-carboxylate from 5-amino-1-(5-phospho-D-ribosyl)imidazole (N5-CAIR route)
Step 2 of 2: 5-(carboxyamino)imidazole ribonucleotide mutase (EC 5.4.99.18). Genes: purE (HP397_05405, A0A7Z0PFG6)
  5-carboxyamino-1-(5-phospho-D-ribosyl)imidazole + H(+) = 5-amino-1-(5-phospho-D-ribosyl)imidazole-4-carboxylate [RHEA:13193]

Sub-pathway: 5-amino-1-(5-phospho-D-ribosyl)imidazole-4-carboxamide from 5-amino-1-(5-phospho-D-ribosyl)imidazole-4-carboxylate
Step 1 of 2: phosphoribosylaminoimidazolesuccinocarboxamide synthase (EC 6.3.2.6). Genes: purC (HP397_05400, A0A7Z0PHS3)
  5-amino-1-(5-phospho-D-ribosyl)imidazole-4-carboxylate + L-aspartate + ATP = (2S)-2-[5-amino-1-(5-phospho-beta-D-ribosyl)imidazole-4-carboxamido]succinate + ADP + phosphate + 2 H(+) [RHEA:22628]
Step 2 of 2: adenylosuccinate lyase (EC 4.3.2.2). Genes: HP397_02410 (A0A7Z0T6X1)
  N(6)-(1,2-dicarboxyethyl)-AMP = fumarate + AMP [RHEA:16853]
  (2S)-2-[5-amino-1-(5-phospho-beta-D-ribosyl)imidazole-4-carboxamido]succinate = 5-amino-1-(5-phospho-beta-D-ribosyl)imidazole-4-carboxamide + fumarate [RHEA:23920]
